# Styrene degradation - Thermoanaerobacter wiegelii
KEGG pathway twi00643
Organism: Thermoanaerobacter wiegelii (Prokaryotes > Bacteria > Clostridia > Thermoanaerobacter)
The steps and any description are KEGG's general ones. This genome's genes are matched to them by orthology.
Class: Metabolism > Xenobiotics biodegradation and metabolism

Reactions:
Acrylamide => Acrylic acid. Acrylic acid + Ammonia <=> Acrylamide + H2O (R05551, EC 3.5.1.4). Catalysed by amidase: Thewi_1890.
2-Phenylacetamide => Phenylacetic acid. 2-Phenylacetamide + H2O <=> Phenylacetic acid + Ammonia (R02540, EC 3.5.1.4). Catalysed by amidase: Thewi_1890.
